MapMan bin: External stimuli response > pathogen > pattern-triggered immunity (PTI) network > fungal elicitor response
Species: Avicennia marina
Database: MapMan bin assignment (PLAZA 5.0)
Identifier: 26.9.1.2
Parent bin: External stimuli response > pathogen > pattern-triggered immunity (PTI) network
Child terms with annotated genes: External stimuli response > pathogen > pattern-triggered immunity (PTI) network > fungal elicitor response > CERK1-LYK5 chitin receptor complex (4); External stimuli response > pathogen > pattern-triggered immunity (PTI) network > fungal elicitor response > chitin receptor protein kinase (CEBiP) (1); External stimuli response > pathogen > pattern-triggered immunity (PTI) network > fungal elicitor response > protein kinase (PBL27/RLCK185) (8)

External stimuli response > pathogen > pattern-triggered immunity (PTI) network > fungal elicitor response > CERK1-LYK5 chitin receptor complex (4):
MSTRG.14143, MSTRG.14631, MSTRG.24086, MSTRG.3264

External stimuli response > pathogen > pattern-triggered immunity (PTI) network > fungal elicitor response > chitin receptor protein kinase (CEBiP) (1):
MSTRG.16951

External stimuli response > pathogen > pattern-triggered immunity (PTI) network > fungal elicitor response > protein kinase (PBL27/RLCK185) (8):
- MSTRG.10070
- MSTRG.19126
- MSTRG.21808
- MSTRG.24783
- MSTRG.363
- MSTRG.474
- MSTRG.8031
- MSTRG.8158
